# C5-Branched dibasic acid metabolism - Achromobacter sp. B7
KEGG pathway achb00660
Organism: Achromobacter sp. B7 (Prokaryotes > Bacteria > Betaproteobacteria > Achromobacter)
Derived from the reference map by orthology, which does not show that the pathway is active here.
Class: Metabolism > Carbohydrate metabolism

Isoleucine biosynthesis, pyruvate => 2-oxobutanoate (module M00535, partly present)
1) Pyruvate => (R)-2-Methylmalate. Reaction R07399. No gene is listed for this step.
2) (R)-2-Methylmalate <=> 2-Methylmaleate. (R)-2-Methylmalate <=> 2-Methylmaleate + H2O (R03896, EC 4.2.1.35). Catalysed by 3-isopropylmalate/(R)-2-methylmalate dehydratase large subunit: leuC (DVB37_08860), DVB37_10180, leuC (DVB37_26890); 3-isopropylmalate/(R)-2-methylmalate dehydratase small subunit: leuD (DVB37_08865), DVB37_10185, leuD (DVB37_26885).
3) 2-Methylmaleate <=> D-erythro-3-Methylmalate. 2-Methylmaleate + H2O <=> D-erythro-3-Methylmalate (R03898, EC 4.2.1.35). Catalysed by 3-isopropylmalate/(R)-2-methylmalate dehydratase large subunit: leuC, DVB37_10180; 3-isopropylmalate/(R)-2-methylmalate dehydratase small subunit: leuD, DVB37_10185.
4) D-erythro-3-Methylmalate <=> 2-Oxobutanoate. 2-Oxobutanoate + CO2 + NADH + H+ <=> D-erythro-3-Methylmalate + NAD+ (R00994, EC 1.1.1.85). Catalysed by 3-isopropylmalate dehydrogenase: leuB (DVB37_08870).

Further reactions
* Pyruvate => Parapyruvate. Parapyruvate <=> 2 Pyruvate (R00008, EC 4.1.3.17). Catalysed by 4-hydroxy-4-methyl-2-oxoglutarate aldolase: DVB37_23295.
* Pyruvate => (S)-2-Acetolactate. (S)-2-Acetolactate + CO2 <=> 2 Pyruvate (R00226, EC 2.2.1.6). Catalysed by acetolactate synthase I/II/III large subunit: ilvB (DVB37_00285), DVB37_03465, DVB37_05170, DVB37_12155, DVB37_13950, DVB37_21255, DVB37_21325, DVB37_23495; acetolactate synthase I/III small subunit: DVB37_05175.
* Itaconate <=> Itaconyl-CoA. ATP + Itaconate + CoA <=> ADP + Orthophosphate + Itaconyl-CoA (R02404, EC 6.2.1.5). Catalysed by succinyl-CoA synthetase alpha subunit: DVB37_07485; succinyl-CoA synthetase beta subunit: DVB37_07480.
* Itaconyl-CoA <=> Itaconate. Succinyl-CoA + Itaconate <=> Succinate + Itaconyl-CoA (R02407, EC 2.8.3.-). Catalysed by itaconate CoA-transferase: DVB37_04000.
* (3S)-Citramalyl-CoA <=> Pyruvate. (3S)-Citramalyl-CoA <=> Acetyl-CoA + Pyruvate (R00237, EC 4.1.3.25). Catalysed by (S)-citramalyl-CoA lyase: DVB37_04005.
* (3S)-Citramalyl-CoA <=> Itaconyl-CoA. (3S)-Citramalyl-CoA <=> Itaconyl-CoA + H2O (R02491, EC 4.2.1.56). Catalysed by itaconyl-CoA hydratase / mesaconyl-C4 CoA hydratase: DVB37_03995.
* (S)-2-Methylmalate <=> (3S)-Citramalyl-CoA. Succinyl-CoA + (S)-2-Methylmalate <=> Succinate + (3S)-Citramalyl-CoA (R03154, EC 2.8.3.22). Catalysed by itaconate CoA-transferase: DVB37_04000.
